Organism: Desulfofundulus australicus DSM 11792. Proteins placed by automatic annotation (unreviewed entries).

Sub-pathway: S-adenosylmethioninamine from S-adenosyl-L-methionine
Step 1 of 1: adenosylmethionine decarboxylase (EC 4.1.1.50). Genes: speH (SAMN02745218_02060, A0A1M5B2K9)
  S-adenosyl-L-methionine + H(+) = S-adenosyl 3-(methylsulfanyl)propylamine + CO2 [RHEA:15981]

Pathway: S-adenosylmethioninamine biosynthesis (amine and polyamine biosynthesis) in Desulfofundulus australicus DSM 11792.
